Chlorocyclohexane and chlorobenzene degradation in unclassified Lachnospiraceae (metagenomic species pangenome msp_0185)
Subsystem of Gut microbiome atlas model msp_0185, a genome-scale metabolic model of unclassified Lachnospiraceae (metagenomic species pangenome msp_0185). It holds 5 reactions.
The model file names no subsystems; reactions are grouped by the subsystem or pathway that their identifiers have in BiGG, VMH, KEGG or MetaCyc, so a group may be only a fragment of its pathway.

1. Chloroacetic acid halidohydrolase (rxn03599), EC 3.8.1.2, 3.8.1.3
   H2O + Chloroacetic acid <-> H+ + Cl- + Glycolate  (cytosol)

2. 1,3,4,6-Tetrachloro-1,4-cyclohexadiene chlorohydrolase (rxn03670), EC 3.8.1.5
   H2O + 1,3,4,6-Tetrachloro-1,4-cyclohexadiene <-> H+ + Cl- + 2,4,5-Trichloro-2,5-cyclohexadiene-1-ol  (cytosol)

3. rxn03671, EC 3.8.1.5
   H2O + 2,4,5-Trichloro-2,5-cyclohexadiene-1-ol <-> H+ + Cl- + 2,5-Dichloro-2,5-cyclohexadiene-1,4-diol  (cytosol)

4. beta-hexachlorocyclohexane halidohydrolase (rxn07484), EC 3.8.1.5
   H2O + beta-BHC <-> H+ + Cl- + beta-2,3,4,5,6-Pentachlorocyclohexanol  (cytosol)

5. beta-2,3,4,5,6-Pentachlorocyclohexanol halidohydrolase (rxn07485), EC 3.8.1.5
   H2O + beta-2,3,4,5,6-Pentachlorocyclohexanol <-> H+ + Cl- + beta-2,3,5,6-Tetrachloro-1,4-cyclohexanediol  (cytosol)